One subsystem of EMBL GEMs Mycobacterium kyorinense E861, a genome-scale metabolic model of Mycobacterium kyorinense E861: 20 reactions.
The model file names no subsystems; reactions are grouped by the subsystem or pathway that their identifiers have in BiGG, VMH, KEGG or MetaCyc, so a group may be only a fragment of its pathway.

1. Cadmium (Cd+2) transport via diffusion (extracellular to periplasm)
   Cadmium [extracellular space] <-> Cadmium [periplasm]

2. Cobalt (Co+2) transport via diffusion (extracellular to periplasm)
   Co2+ [extracellular space] <-> Co2+ [periplasm]

3. L-carnitine transport via diffusion (extracellular to periplasm)
   L-Carnitine [extracellular space] <-> L-Carnitine [periplasm]

4. Decanoate transport via diffusion (extracellular to periplasm)
   Decanoate (n-C10:0) [extracellular space] <-> Decanoate (n-C10:0) [periplasm]

5. Iron (II) transport via diffusion (extracellular to periplasm)
   Fe2+ [extracellular space] <-> Fe2+ [periplasm]

6. Iron (III) transport via diffusion (extracellular to periplasm)
   Fe3+ [extracellular space] <-> Fe3+ [periplasm]

7. D-fructose transport via diffusion (extracellular to periplasm)
   D-Fructose [extracellular space] <-> D-Fructose [periplasm]

8. D-galactose transport via diffusion (extracellular to periplasm)
   D-Galactose [extracellular space] <-> D-Galactose [periplasm]

9. Glycine betaine transport via diffusion (extracellular to periplasm)
   Glycine betaine [extracellular space] <-> Glycine betaine [periplasm]

10. Glutathione transport via diffusion (extracellular to periplasm)
   Reduced glutathione [extracellular space] <-> Reduced glutathione [periplasm]

11. H2O transport via diffusion (extracellular to periplasm)
   H2O [extracellular space] <-> H2O [periplasm]
   Genes: none (spontaneous)

12. Magnesium (Mg+2) transport via diffusion (extracellular to periplasm)
   Magnesium [extracellular space] <-> Magnesium [periplasm]

13. Manganese (Mn+2) transport via diffusion (extracellular to periplasm)
   Mn2+ [extracellular space] <-> Mn2+ [periplasm]

14. Nitrious oxide transport via diffusion (extracellular to periplasm)
   Nitrous oxide [extracellular space] <-> Nitrous oxide [periplasm]

15. Ammonia transport via diffusion (extracellular to periplasm)
   Ammonium [extracellular space] <-> Ammonium [periplasm]
   Genes: none (spontaneous)

16. Nickel transport via diffusion (extracellular to periplasm)
   Nickel [extracellular space] <-> Nickel [periplasm]

17. Nitric oxide transport via diffusion (extracellular to periplasm)
   Nitric oxide [extracellular space] <-> Nitric oxide [periplasm]

18. Octanoate transport via diffusion (extracellular to periplasm)
   Octanoate (n-C8:0) [extracellular space] <-> Octanoate (n-C8:0) [periplasm]

19. Phosphate transport via diffusion (extracellular to periplasm)
   Phosphate [extracellular space] <-> Phosphate [periplasm]

20. Ribose transport via diffusion (extracellular to periplasm)
   D-Ribose [extracellular space] <-> D-Ribose [periplasm]

Subsystem: Transport, Outer Membrane Porin